Coenzyme A biosynthesis in Mycobacterium angelicum

Class: Cofactor biosynthesis. Proteins placed by automatic annotation (unreviewed entries).

Sub-pathway: CoA from (R)-pantothenate
Step 1 of 5: pantothenate kinase (EC 2.7.1.33). Genes: coaX (BST12_27725, A0A1W9Z8M5), coaA (BST12_18205, A0A1W9ZMH5)
  (R)-pantothenate + ATP = (R)-4'-phosphopantothenate + ADP + H(+) [RHEA:16373]
Step 3 of 5: phosphopantothenoylcysteine decarboxylase (EC 4.1.1.36); phosphopantothenate--cysteine ligase (CTP) (EC 6.3.2.5). Genes: coaBC (BST12_15505, A0A1W9ZR62)
  N-[(R)-4-phosphopantothenoyl]-L-cysteine + H(+) = (R)-4'-phosphopantetheine + CO2 [RHEA:16793]
  (R)-4'-phosphopantothenate + L-cysteine + CTP = N-[(R)-4-phosphopantothenoyl]-L-cysteine + CMP + diphosphate + H(+) [RHEA:19397]
Step 4 of 5: pantetheine-phosphate adenylyltransferase (EC 2.7.7.3). Genes: coaD (BST12_25095, A0A1W9ZCT2)
  (R)-4'-phosphopantetheine + ATP + H(+) = 3'-dephospho-CoA + diphosphate [RHEA:19801]
Step 5 of 5: dephospho-CoA kinase (EC 2.7.1.24). Genes: coaE (BST12_06760, A0A1X0A1E8)
  3'-dephospho-CoA + ATP = ADP + CoA + H(+) [RHEA:18245]
